EMBL GEMs Idiomarina xiamenensis 10 D 4: NAD Metabolism
Organism: Idiomarina xiamenensis 10 D 4
4 reactions and 2 genes.
The model file names no subsystems; reactions are grouped by the subsystem or pathway that their identifiers have in BiGG, VMH, KEGG or MetaCyc, so a group may be only a fragment of its pathway.

1. Nicotinate-mononucleotide adenylyltransferase (NADS2), EC 6.3.5.1
   ATP + Deamino-NAD+ + L-Glutamine + H2O -> AMP + L-Glutamate + H+ + NAD+ + Diphosphate  (cytosol)
   Genes: WP_008489816.1

2. Nicotinamide ribonucleotide phosphohydrolase (NMNHYD), EC 3.1.3.5
   H2O + NMN -> Phosphate + N Ribosylnicotinamide C11H15N2O5  (cytosol)
   Genes: WP_008489081.1

3. Nucleotide phosphatase (NP1), EC 2.4.2.1
   H+ + Nicotinate + Alpha-D-Ribose 1-phosphate -> Phosphate + Nicotinate D-ribonucleoside  (cytosol)

4. Nicotinate D-ribonucleotide synthase (ATP) (NICRNS), EC 2.7.1.173
   ATP + Nicotinate D-ribonucleoside -> ADP + H+ + Nicotinate D-ribonucleotide  (cytosol)
   Genes: WP_008489081.1